Stachyose biosynthesis

Organism: Olea europaea
Source: Plant Reactome R-OEU-1119417; GO: stachyose biosynthetic process (GO:0033532)

Inferred computationally, by protein orthology, from the curated rice pathway; names of forms and residue numbers follow that pathway's proteins.

Parent pathway: Carbohydrate metabolism

Steps in order:

1. Galactinol--sucrose galactosyltransferase
galactinol + Suc => myo-inositol + raffinose
Takes place in: cytosol
Catalyst: Homologues of raffinose synthase (LOC_OS01G07530.1), galactinol-sucrose galactosyltransferase activity (EC 2.4.1.82)
Where:
  galactinol = alpha-D-galactosyl-(1->3)-1D-myo-inositol
  Suc = sucrose
  Homologues of raffinose synthase (LOC_OS01G07530.1) = any of OE9A048510, OE9A015734, OE9A037993
Leads to: step 2

2. stachyose synthase
galactinol + raffinose => myo-inositol + stachyose
Takes place in: cytosol
Catalyst: Homologues of stachyose synthetase (LOC_Os07g10840), hydrolase activity, hydrolyzing O-glycosyl compounds (EC 3.2.1)
Where:
  Homologues of stachyose synthetase (LOC_Os07g10840) = any of OE9A117492, OE9A046937, OE9A071665, OE9A050946, OE9A086509, OE9A051406

Participating genes (9): OE9A015734, OE9A037993, OE9A046937, OE9A048510, OE9A050946, OE9A051406, OE9A071665, OE9A086509, OE9A117492